Glycerol degradation via glycerol kinase pathway in Aeromicrobium endophyticum

Class: Polyol metabolism. Proteins placed by automatic annotation (unreviewed entries).

Sub-pathway: sn-glycerol 3-phosphate from glycerol
Step 1 of 1: glycerol kinase (EC 2.7.1.30). Genes: glpK (DX116_15975, A0A371P3W0)
  glycerol + ATP = sn-glycerol 3-phosphate + ADP + H(+) [RHEA:21644]
